One subsystem of phaeogem Hapterophycus canaliculatus MALE, a genome-scale metabolic model of Hapterophycus canaliculatus: 7 reactions and 69 genes.

- 2 NADP+ + CoA + (R)-mevalonate <-> 2 H+ + 2 NADPH + (S)-3-hydroxy-3-methylglutaryl-CoA in the cytosol. (R)-Mevalonate:NADP+ oxidoreductase (CoA acylating), encoded by (H_canaliculatus_M_contigs834_1_1 and H_canaliculatus_M_contigs59373_1_1 and H_canaliculatus_M_contigs57951_1_1 and H_canaliculatus_M_contigs7221_1_1) or (H_canaliculatus_M_contigs6711_1_2) or (H_canaliculatus_M_contigs59347_1_1 and H_canaliculatus_M_contigs60123_1_1 and H_canaliculatus_M_contigs27975_1_1) or (H_canaliculatus_M_contigs45123_1_1) or (H_canaliculatus_M_contigs64583_1_1 and H_canaliculatus_M_contigs52485_1_1) or (H_canaliculatus_M_contigs34695_2_1 and H_canaliculatus_M_contigs74829_1_1 and H_canaliculatus_M_contigs9638_1_1 and H_canaliculatus_M_contigs35791_1_1 and H_canaliculatus_M_contigs42639_1_1 and H_canaliculatus_M_contigs44173_1_1) or (H_canaliculatus_M_contigs6218_1_1 and H_canaliculatus_M_contigs23272_1_1 and H_canaliculatus_M_contigs26442_1_1) or (H_canaliculatus_M_contigs34695_2_1 and H_canaliculatus_M_contigs9638_1_1 and H_canaliculatus_M_contigs35791_1_1 and H_canaliculatus_M_contigs74829_1_1 and H_canaliculatus_M_contigs42639_1_1 and H_canaliculatus_M_contigs44173_1_1 and H_canaliculatus_M_contigs45123_1_1) or (H_canaliculatus_M_contigs8551_1_1 and H_canaliculatus_M_contigs65806_1_1 and H_canaliculatus_M_contigs59347_1_1 and H_canaliculatus_M_contigs51764_1_1 and H_canaliculatus_M_contigs60123_1_1 and H_canaliculatus_M_contigs14532_1_1 and H_canaliculatus_M_contigs21476_1_1 and H_canaliculatus_M_contigs27975_1_1) or (H_canaliculatus_M_contigs34695_2_1 and H_canaliculatus_M_contigs9638_1_1 and H_canaliculatus_M_contigs35791_1_1) or (H_canaliculatus_M_contigs13068_1_1) or (H_canaliculatus_M_contigs62532_1_1 and H_canaliculatus_M_contigs49261_1_1) or (H_canaliculatus_M_contigs62532_1_1 and H_canaliculatus_M_contigs23272_1_1 and H_canaliculatus_M_contigs49261_1_1 and H_canaliculatus_M_contigs6218_1_1 and H_canaliculatus_M_contigs26442_1_1 and H_canaliculatus_M_contigs1526_1_1) or (H_canaliculatus_M_contigs59347_1_1 and H_canaliculatus_M_contigs51764_1_1 and H_canaliculatus_M_contigs60123_1_1 and H_canaliculatus_M_contigs27975_1_1).
- acetoacetyl-CoA + H2O + acetyl-CoA <-> H+ + CoA + (S)-3-hydroxy-3-methylglutaryl-CoA in the cytosol. (S)-3-Hydroxy-3-methylglutaryl-CoA acetoacetyl-CoA-lyase, encoded by (H_canaliculatus_M_contigs61244_1_1) or (H_canaliculatus_M_contigs28414_1_1) or (H_canaliculatus_M_contigs5313_1_1) or (H_canaliculatus_M_contigs5441_1_1) or (H_canaliculatus_M_contigs31952_1_1) or (H_canaliculatus_M_contigs26838_1_1) or (H_canaliculatus_M_contigs31952_1_1 and H_canaliculatus_M_contigs28414_1_1) or (H_canaliculatus_M_contigs31952_1_1 and H_canaliculatus_M_contigs5441_1_1 and H_canaliculatus_M_contigs28414_1_1 and H_canaliculatus_M_contigs61244_1_1).
- 2 acetyl-CoA <-> acetoacetyl-CoA + CoA in the cytosol. Acetyl-CoA:acetyl-CoA C-acetyltransferase, encoded by (H_canaliculatus_M_contigs3756_2_1) or (H_canaliculatus_M_contigs28832_1_2) or (H_canaliculatus_M_contigs64978_1_1 and H_canaliculatus_M_contigs7814_1_1 and H_canaliculatus_M_contigs7814_2_1) or (H_canaliculatus_M_contigs8212_2_1) or (H_canaliculatus_M_contigs1365_1_1) or (H_canaliculatus_M_contigs476_2_1) or (H_canaliculatus_M_contigs64978_1_1 and H_canaliculatus_M_contigs7814_1_1 and H_canaliculatus_M_contigs7814_2_1 and H_canaliculatus_M_contigs46421_1_1 and H_canaliculatus_M_contigs67190_1_1) or (H_canaliculatus_M_contigs21216_1_1) or (H_canaliculatus_M_contigs13991_1_1 and H_canaliculatus_M_contigs1365_1_1) or (H_canaliculatus_M_contigs4431_1_1 and H_canaliculatus_M_contigs476_2_1) or (H_canaliculatus_M_contigs42165_1_1) or (H_canaliculatus_M_contigs67190_1_1 and H_canaliculatus_M_contigs46421_1_1) or (H_canaliculatus_M_contigs8212_2_1 and H_canaliculatus_M_contigs21216_1_1) or (H_canaliculatus_M_contigs4431_1_1) or (H_canaliculatus_M_contigs7814_2_1) or (H_canaliculatus_M_contigs33072_1_1).
- (R)-mevalonate + ATP <-> H+ + (R)-5-phosphomevalonate + ADP in the cytosol. ATP:(R)-mevalonate 5-phosphotransferase, encoded by (H_canaliculatus_M_contigs69607_1_1) or (H_canaliculatus_M_contigs35885_1_1) or (H_canaliculatus_M_contigs35885_1_1 and H_canaliculatus_M_contigs69607_1_1).
- (R)-5-phosphomevalonate + ATP <-> (R)-mevalonate diphosphate + ADP in the cytosol. ATP:(R)-5-phosphomevalonate phosphotransferase, encoded by (H_canaliculatus_M_contigs42848_1_1) or (H_canaliculatus_M_contigs35445_1_3) or (H_canaliculatus_M_contigs35445_1_3 and H_canaliculatus_M_contigs42848_1_1).
- (R)-mevalonate diphosphate + ATP -> phosphate + 3-methylbut-3-en-1-yl diphosphate + CO2 + ADP in the cytosol. ATP:(R)-5-diphosphomevalonate carboxy-lyase (dehydrating), encoded by (H_canaliculatus_M_contigs9098_1_1) or (H_canaliculatus_M_contigs64115_1_1 and H_canaliculatus_M_contigs73005_1_1 and H_canaliculatus_M_contigs71447_1_1 and H_canaliculatus_M_contigs12571_1_1) or (H_canaliculatus_M_contigs73005_1_1) or (H_canaliculatus_M_contigs64115_1_1 and H_canaliculatus_M_contigs71447_1_1) or (H_canaliculatus_M_contigs17049_2_1) or (H_canaliculatus_M_contigs9098_1_1 and H_canaliculatus_M_contigs19483_1_1) or (H_canaliculatus_M_contigs64115_1_1) or (H_canaliculatus_M_contigs71447_1_1).
- 3-methylbut-3-en-1-yl diphosphate <-> prenyl diphosphate in the cytosol. Isopentenyl-diphosphate delta3-delta2-isomerase, encoded by (H_canaliculatus_M_contigs64_1_2 and H_canaliculatus_M_contigs17940_1_1 and H_canaliculatus_M_contigs2653_4_1) or (H_canaliculatus_M_contigs19261_1_1) or (H_canaliculatus_M_contigs17940_1_1 and H_canaliculatus_M_contigs2653_4_1) or (H_canaliculatus_M_contigs47745_1_1) or (H_canaliculatus_M_contigs22885_1_1) or (H_canaliculatus_M_contigs10433_1_1) or (H_canaliculatus_M_contigs47745_1_1 and H_canaliculatus_M_contigs47105_1_1 and H_canaliculatus_M_contigs19261_1_1) or (H_canaliculatus_M_contigs47745_1_1 and H_canaliculatus_M_contigs19261_1_1) or (H_canaliculatus_M_contigs2653_4_1) or (H_canaliculatus_M_contigs47105_1_1).

Genes: H_canaliculatus_M_contigs834_1_1, H_canaliculatus_M_contigs59373_1_1, H_canaliculatus_M_contigs57951_1_1, H_canaliculatus_M_contigs7221_1_1, H_canaliculatus_M_contigs6711_1_2, H_canaliculatus_M_contigs59347_1_1, H_canaliculatus_M_contigs60123_1_1, H_canaliculatus_M_contigs27975_1_1, H_canaliculatus_M_contigs45123_1_1, H_canaliculatus_M_contigs64583_1_1, H_canaliculatus_M_contigs52485_1_1, H_canaliculatus_M_contigs34695_2_1, H_canaliculatus_M_contigs74829_1_1, H_canaliculatus_M_contigs9638_1_1, H_canaliculatus_M_contigs35791_1_1, H_canaliculatus_M_contigs42639_1_1, H_canaliculatus_M_contigs44173_1_1, H_canaliculatus_M_contigs6218_1_1, H_canaliculatus_M_contigs23272_1_1, H_canaliculatus_M_contigs26442_1_1, H_canaliculatus_M_contigs8551_1_1, H_canaliculatus_M_contigs65806_1_1, H_canaliculatus_M_contigs51764_1_1, H_canaliculatus_M_contigs14532_1_1, H_canaliculatus_M_contigs21476_1_1, H_canaliculatus_M_contigs13068_1_1, H_canaliculatus_M_contigs62532_1_1, H_canaliculatus_M_contigs49261_1_1, H_canaliculatus_M_contigs1526_1_1, H_canaliculatus_M_contigs3756_2_1, H_canaliculatus_M_contigs28832_1_2, H_canaliculatus_M_contigs64978_1_1, H_canaliculatus_M_contigs7814_1_1, H_canaliculatus_M_contigs7814_2_1, H_canaliculatus_M_contigs8212_2_1, H_canaliculatus_M_contigs1365_1_1, H_canaliculatus_M_contigs476_2_1, H_canaliculatus_M_contigs46421_1_1, H_canaliculatus_M_contigs67190_1_1, H_canaliculatus_M_contigs21216_1_1, H_canaliculatus_M_contigs13991_1_1, H_canaliculatus_M_contigs4431_1_1, H_canaliculatus_M_contigs42165_1_1, H_canaliculatus_M_contigs33072_1_1, H_canaliculatus_M_contigs9098_1_1, H_canaliculatus_M_contigs64115_1_1, H_canaliculatus_M_contigs73005_1_1, H_canaliculatus_M_contigs71447_1_1, H_canaliculatus_M_contigs12571_1_1, H_canaliculatus_M_contigs17049_2_1, H_canaliculatus_M_contigs19483_1_1, H_canaliculatus_M_contigs61244_1_1, H_canaliculatus_M_contigs28414_1_1, H_canaliculatus_M_contigs5313_1_1, H_canaliculatus_M_contigs5441_1_1, H_canaliculatus_M_contigs31952_1_1, H_canaliculatus_M_contigs26838_1_1, H_canaliculatus_M_contigs64_1_2, H_canaliculatus_M_contigs17940_1_1, H_canaliculatus_M_contigs2653_4_1, H_canaliculatus_M_contigs19261_1_1, H_canaliculatus_M_contigs47745_1_1, H_canaliculatus_M_contigs22885_1_1, H_canaliculatus_M_contigs10433_1_1, H_canaliculatus_M_contigs47105_1_1, H_canaliculatus_M_contigs69607_1_1, H_canaliculatus_M_contigs35885_1_1, H_canaliculatus_M_contigs42848_1_1, H_canaliculatus_M_contigs35445_1_3

Subsystem: isoprene biosynthesis II (engineered)